Vesicle trafficking > endocytic trafficking > ESCRT-mediated sorting > ESCRT-II complex > component VPS36
Asparagus officinalis, MapMan bin assignment (PLAZA 5.0)

Identifier: 22.4.1.2.3
Parent bin: Vesicle trafficking > endocytic trafficking > ESCRT-mediated sorting > ESCRT-II complex

Genes assigned to this bin (1):
- evm.TU.AsparagusV1_08.3241.V1.1
